Arginine and proline metabolism in Paraprevotella xylaniphila YIT 11841
Subsystem of AGORA2 Paraprevotella xylaniphila YIT 11841, a genome-scale metabolic model of Paraprevotella xylaniphila YIT 11841, version 2.01. It holds 19 reactions and 20 genes.
Reactions are grouped by the subsystem they have in other AGORA2 strains.

- 1-Pyrroline-4-hydroxy-2-carboxylate + Water + proton <-> 2,5-Dioxopentanoate + Ammonium in the cytoplasm. 1-Pyrroline-4-hydroxy-2-carboxylate aminohydrolase (decyclizing) (EC 3.5.4.22), encoded by g.3278.peg.537.
- N(2)-acetyl-L-ornithine + Carbamoyl phosphate -> N-Acetyl-L-citrulline + hydrogenphosphate in the cytoplasm. N-acetylornithine carbamoyltransferase (EC 2.1.3.9), encoded by 762982.3.peg.744.
- N(2)-acetyl-L-ornithine + 2-Oxoglutarate <-> 2-acetamido-5-oxopentanoate + L-glutamate in the cytoplasm. acetylornithine transaminase (EC 2.6.1.11), encoded by 762982.3.739_7.peg.
- ATP + L-glutamate -> ADP + L-Glutamate 5-phosphate in the cytoplasm. glutamate 5-kinase (EC 2.7.2.11), encoded by 762982.3.742.peg.
- L-Glutamate 5-phosphate + proton + Nicotinamide adenine dinucleotide phosphate - reduced <-> L-Glutamate 5-semialdehyde + Nicotinamide adenine dinucleotide phosphate + hydrogenphosphate in the cytoplasm. Glutamate-5-semialdehyde dehydrogenase, reversible (EC 1.2.1.41), encoded by 762982.3.743.peg.
- N(2)-acetyl-L-ornithine + L-glutamate <-> N-acetyl-L-glutamate(2-) + Ornithine in the cytoplasm. ornithine transacetylase (EC 2.3.1.35), encoded by 762982.3.2486_17.peg.
- N-acetyl-L-glutamate(2-) + ATP -> N-acetyl-L-gamma-glutamyl phosphate(3-) + ADP in the cytoplasm. acetylglutamate kinase (EC 2.7.2.8), encoded by 762982.3.peg.1644.
- Ornithine + Succinate -> Water + N2-Succinyl-L-ornithine in the cytoplasm. putative succinylornthine synthesis (hypothetical reaction), no gene assigned.
- L-arginine + proton -> agmatinium(2+) + Carbon dioxide in the cytoplasm. arginine decarboxylase (EC 4.1.1.19), encoded by g.3278.peg.155.
- agmatinium(2+) + Water -> N-Carbamoylputrescine + Ammonium in the cytoplasm. Agmantine deiminase (EC 3.5.3.12), encoded by g.3278.peg.691.
- 2-Oxoglutarate + erythro-4-hydroxy-L-glutamate(1-) -> 4-hydroxy-2-oxoglutarate(2-) + L-glutamate in the cytoplasm. L-Erythro-4-Hydroxyglutamate:2-Oxoglutarate Aminotransferase (EC 2.6.1.1), encoded by g.3278.peg.2367 or g.3278.peg.1682 or g.3278.peg.1815 or g.3278.peg.1195 or g.3278.peg.453.
- 4-hydroxy-2-oxoglutarate(2-) <-> glyoxylate + Pyruvate in the cytoplasm. 2-dehydro-3-deoxy-phosphogluconate aldolase (EC 4.1.2.14), encoded by (g.3278.peg.1926 and g.3278.peg.1926) or g.3278.peg.1926.
- gamma-glutamyl-gamma-butyraldehyde + Water + Nicotinamide adenine dinucleotide phosphate <-> gamma-glutamyl-gamma aminobutyric acid + 2 proton + Nicotinamide adenine dinucleotide phosphate - reduced in the cytoplasm. gamma-glutamyl-gamma aminobutyric acid dehydrogenase (EC 1.2.1.-), encoded by g.3278.peg.1549.
- gamma-glutamyl-gamma-butyraldehyde + Water + Nicotinamide adenine dinucleotide <-> gamma-glutamyl-gamma aminobutyric acid + 2 proton + Nicotinamide adenine dinucleotide - reduced in the cytoplasm. Gamma-glutamyl-gamma aminobutyric acid dehydrogenase, NAD (EC 1.2.1.-), encoded by g.3278.peg.1549.
- 5-Methylthioadenosine + Water -> 5-Methylthio-D-ribose + Adenine in the cytoplasm. methylthioadenosine nucleosidase (EC 3.2.2.16), encoded by g.3278.peg.1887 and g.3278.peg.1887.
- Nicotinamide adenine dinucleotide phosphate + L-proline <-> 1-Pyrroline-5-carboxylate + 2 proton + Nicotinamide adenine dinucleotide phosphate - reduced in the cytoplasm. L-ProlineNADP+ 5-oxidoreductase (EC 1.5.1.2), encoded by 762982.3.peg.741.
- Nicotinamide adenine dinucleotide + L-proline -> 1-Pyrroline-5-carboxylate + 2 proton + Nicotinamide adenine dinucleotide - reduced in the cytoplasm. L-ProlineNAD+ 5-Oxidoreductase (EC 1.5.1.2, 1.5.99.8), encoded by g.3278.peg.2046.
- Water + N-succinyl-L-citrulline -> L-citrulline + proton + Succinate in the cytoplasm. N-succinyl-L-citrulline desuccinylase (spontaneous), no gene assigned.
- Water + 2 proton + Urea -> Carbon dioxide + 2 Ammonium in the cytoplasm. urease (EC 3.5.1.5), encoded by g.3278.peg.574.